Organism: Acidobacterium capsulatum ATCC 51196. Proteins placed by automatic annotation (unreviewed entries).

Sub-pathway: N-formimidoyl-L-glutamate from L-histidine
Step 1 of 3: histidine ammonia-lyase (EC 4.3.1.3). Genes: hutH (ACP_3026, C1F4I3)
  L-histidine = trans-urocanate + NH4(+) [RHEA:21232]

Not placed at a step:
Other members. Genes: ftcD (ACP_0519, C1F119)

Pathway: L-histidine degradation into L-glutamate (amino-acid degradation) in Acidobacterium capsulatum ATCC 51196.
